Organism: Aquilegia oxysepala
Source: MapMan bin assignment (PLAZA 5.0)

Genes assigned to this bin (1):
- Aqoxy7G04059

MapMan bin: Multi-process regulation > ppGpp (hyperphosphorylated guanylate) signalling > bifunctional ppGpp synthetase and hydrolase (RSH)
Identifier: 27.13.2
Parent bin: Multi-process regulation > ppGpp (hyperphosphorylated guanylate) signalling
